Type III secretion system in Desulfobacula toluolica Tol2

Genome GCF_000307105.1 (Thermodesulfobacteriota); 5 of 37 orthologous groups present.

- MltE, Lytic murein transglycosylase or regulatory protein (may contain LysM/invasin domain), includes type III secretion system proteins IagB/IpgF/YsaH (COG0741): TOL2_RS03020 (WP_041279220.1, 192 aa), TOL2_RS13595 (WP_014957999.1, 268 aa), TOL2_RS23260 (WP_014955607.1, 287 aa)
- SctL, Flagellar biosynthesis/Type III secretion system stator protein FliH/YscL/OrgB/HrpE, SctL family (COG1317): TOL2_RS19110 (WP_041279627.1, 326 aa)
- SctN, Flagellar biosynthesis/Type III secretion system ATPase FliI/YscN/InvC/EscN, SctN family (COG1157): TOL2_RS19105 (WP_014958928.1, 444 aa)
- SctQ, Flagellar biosynthesis/Type III secretion system protein FliN/YscQ/SpaO/HrcQ, SctQ family (COG1886): TOL2_RS19065 (WP_014958920.1, 114 aa)
- YlqH, Type III secretion system substrate exporter, FlhB-like (COG2257): TOL2_RS18995 (WP_014958906.1, 87 aa)
Not found in this genome: FlgN (COG3418), LcrH (COG6021), LcrQ (COG6030), SctA (COG6009), SctB (COG6010), SctD (COG6011), SctE (COG5613), SctF (COG6012), SctG (COG3126), SctI (COG6013), SctJ (COG4669), SctK (COG6014), SctO (COG6015), SctP (COG6016), SctR (COG4790), SctS (COG4794), SctT (COG4791), SctU (COG4792), SctV (COG4789), SctW (COG6017), SycN (COG6023), TyeA (COG6024), YopE (COG6025), YopH (COG5599), YopM (COG4886), YopP (COG6026), YopR (COG6028), YopT (COG6029), YscB (COG6020), YscE (COG6019), YscG (COG6018), YscX (COG6022)
